# Intestinal immune network for IgA production - Astur gentilis (Northern goshawk)
KEGG pathway agen04672
Organism: Astur gentilis (Northern goshawk) (Eukaryotes > Animals > Birds > Accipitriformes)
Genes are placed on KEGG's reference pathway by orthology. The organism may not use every step.
Only part of this genome's gene assignments is listed here.
Class: Organismal Systems > Immune system

## Interactions and regulation (reference wiring, genes placed by orthology)
* CD86/126048913 [CD80] activates CD28 by binding.
* TNFSF13B activates TNFRSF13B, TNFRSF17 and TNFRSF13C by binding.
* MADCAM1 binds ITGA4/ITGB7.
* CXCL12 binds CXCR4.
* CD40LG activates CD40 by binding.
* ICOSLG activates ICOS by binding.
* IL15 binds 126044335 [IL15RA].

## Genes
* CD40 (126045706): tumor necrosis factor receptor superfamily member 5 [K03160]
* CD40LG (126050259): CD40 ligand isoform X1 [K03161]
* CCR9 (126045566): C-C chemokine receptor type 9 [K04184]
* CCR10 (126038540): C-C chemokine receptor type 10 [K04185]
* CXCR4 (126042565): C-X-C chemokine receptor type 4 [K04189]
* MAP3K14 (126038780): mitogen-activated protein kinase kinase kinase 14 [K04466; EC 2.7.11.25]
* 126044335: interleukin 15 receptor alpha [K05074]
* TNFRSF13B (126034089): tumor necrosis factor receptor superfamily member 13B [K05150]
* TNFRSF13C (126047754): tumor necrosis factor receptor superfamily member 13C [K05151]
* TNFRSF17 (126053337): tumor necrosis factor receptor superfamily member 17 [K05153]
* IL6 (126037943): interleukin 6 [K05405]
* 126048913: T-lymphocyte activation antigen CD80-like [K05412]
* CD86 (126048960): T-lymphocyte activation antigen CD86 [K05413]
* 126045031: interleukin 2 [K05429]
* IL4 (126050785): interleukin 4 [K05430]
* IL15 (126044674): interleukin 15 [K05433]
* IL10 (126052461): interleukin-10 [K05443]
* TNFSF13B (126045233): tumor necrosis factor ligand superfamily member 13B [K05476]
* CD28 (126038331): T-cell-specific surface glycoprotein CD28 [K06470]
* ITGA4 (126037975): LOW QUALITY PROTEIN: integrin alpha-4 [K06483]
* ITGB7 (126037350): LOW QUALITY PROTEIN: integrin beta-7 [K06590]
* ICOSLG (126053263): ICOS ligand [K06710]
* ICOS (126038336): inducible T-cell costimulator-like [K06713]
* 126034976: HLA class II histocompatibility antigen, DM beta chain-like isoform X1 [K06752]
* 126034982: class II histocompatibility antigen, B-L beta chain-like isoform X1 [K06752]
* 126034984: HLA class II histocompatibility antigen, DR alpha chain-like isoform X1 [K06752]
* 126034989: class II histocompatibility antigen, M alpha chain [K06752]
* MADCAM1 (126041752): mucosal addressin cell adhesion molecule 1 [K06779]
* CXCL12 (126043005): C-X-C motif chemokine 12 [K10031]
* AICDA (126047956): single-stranded DNA cytosine deaminase [K10989; EC 3.5.4.38]
* PIGR (126052378): polymeric immunoglobulin receptor [K13073]
* TGFB1 (126036615): transforming growth factor beta-1 proprotein isoform X1 [K13375]
